Citric acid cycle in Eggerthella lenta HGA1
Subsystem of AGORA2 Eggerthella lenta HGA1, a genome-scale metabolic model of Eggerthella lenta HGA1, version 2.01. It holds 15 reactions and 94 genes.

reaction | equation | compartment | EC | gene rule | PMID
aconitase (half-reaction A, Citrate hydro-lyase) | Citrate <-> cis-Aconitate + H2O | cytosol | 4.2.1.3 | (Eggerthella_lenta_HGA1.CDS.1406 or Eggerthella_lenta_HGA1.CDS.1406_CDS) and unknown gene | -
aconitase (half-reaction B, Isocitrate hydro-lyase) | cis-Aconitate + H2O <-> Isocitrate | cytosol | 4.2.1.3 | unknown gene and (Eggerthella_lenta_HGA1.CDS.1406 or Eggerthella_lenta_HGA1.CDS.1406_CDS) | -
isocitrate dehydrogenase NAD irreversible | Isocitrate + NAD+ -> 2-Oxoglutarate + CO2 + NADH | cytosol | - | Eggerthella_lenta_HGA1.CDS.1407_CDS or Eggerthella_lenta_HGA1.CDS.1407 | -
2-oxoglutarate synthase (rev) | CO2 + Reduced ferredoxin + Succinyl-CoA <-> 2-Oxoglutarate + CoA + Oxidized ferredoxin + H+ | cytosol | 1.2.7.3 | (Eggerthella_lenta_HGA1.CDS.1511 or Eggerthella_lenta_HGA1.CDS.1511_CDS) or (Eggerthella_lenta_HGA1.CDS.1513 or Eggerthella_lenta_HGA1.CDS.1513_CDS) or (Eggerthella_lenta_HGA1.CDS.1512_CDS or Eggerthella_lenta_HGA1.CDS.1512) or (Eggerthella_lenta_HGA1.CDS.1510 or Eggerthella_lenta_HGA1.CDS.1510_CDS) | -
Oxaloacetate synthase, reversible | Citrate + CoA + H+ <-> Acetyl-CoA + H2O + Oxaloacetate | cytosol | 2.3.3.1, 2.3.3.3, 4.1.3.7 | (Eggerthella_lenta_HGA1.CDS.3111_CDS or Eggerthella_lenta_HGA1.CDS.3111) or (Eggerthella_lenta_HGA1.CDS.495_CDS or Eggerthella_lenta_HGA1.CDS.495) | -
Malate Dehydrogenase | L-malate + NAD+ <-> H+ + NADH + Oxaloacetate | cytosol | 1.1.1.299, 1.1.1.37 | (Eggerthella_lenta_HGA1.CDS.2299 or Eggerthella_lenta_HGA1.CDS.2299_CDS) or (Eggerthella_lenta_HGA1.CDS.2299_CDS or Eggerthella_lenta_HGA1.CDS.2299) | -
ITP oxaloacetate carboxy lyase adding ITP phosphoenolpyruvate forming, irreversible | ITP(3-) + Oxaloacetate -> CO2 + IDP(3-) + Phosphoenolpyruvate | cytosol | - | Eggerthella_lenta_HGA1.CDS.1662 or Eggerthella_lenta_HGA1.CDS.1662_CDS | -
phosphoenolpyruvate carboxykinase | ATP + Oxaloacetate -> ADP + CO2 + Phosphoenolpyruvate | cytosol | 4.1.1.49 | - | -
succinate dehyrdogenase | FADH2 + Ubiquinone-8 <-> FAD + Ubiquinol-8 | cytosol | 1.3.99.1 | (Eggerthella_lenta_HGA1.CDS.2745 or Eggerthella_lenta_HGA1.CDS.2745_CDS) and (Eggerthella_lenta_HGA1.CDS.2746_CDS or Eggerthella_lenta_HGA1.CDS.851 or Eggerthella_lenta_HGA1.CDS.851_CDS or Eggerthella_lenta_HGA1.CDS.2746) | -
fumarate reductase | Fumarate + Menaquinol 8 -> Menaquinone 8 + Succinate | cytosol | 1.3.99.1 | (Eggerthella_lenta_HGA1.CDS.2746_CDS or Eggerthella_lenta_HGA1.CDS.851 or Eggerthella_lenta_HGA1.CDS.2746 or Eggerthella_lenta_HGA1.CDS.851_CDS) or unknown genes and (Eggerthella_lenta_HGA1.CDS.3044 or Eggerthella_lenta_HGA1.CDS.2483_CDS or Eggerthella_lenta_HGA1.CDS.801 or Eggerthella_lenta_HGA1.CDS.1504 or Eggerthella_lenta_HGA1.CDS.164_CDS or Eggerthella_lenta_HGA1.CDS.883 or Eggerthella_lenta_HGA1.CDS.67_CDS or Eggerthella_lenta_HGA1.CDS.883_CDS or Eggerthella_lenta_HGA1.CDS.2386 or Eggerthella_lenta_HGA1.CDS.1427_CDS or Eggerthella_lenta_HGA1.CDS.2030_CDS or Eggerthella_lenta_HGA1.CDS.864 or Eggerthella_lenta_HGA1.CDS.1384 or Eggerthella_lenta_HGA1.CDS.2435_CDS or Eggerthella_lenta_HGA1.CDS.2272 or Eggerthella_lenta_HGA1.CDS.2370 or Eggerthella_lenta_HGA1.CDS.2591 or Eggerthella_lenta_HGA1.CDS.781_CDS or Eggerthella_lenta_HGA1.CDS.141_CDS or Eggerthella_lenta_HGA1.CDS.141 or Eggerthella_lenta_HGA1.CDS.164 or Eggerthella_lenta_HGA1.CDS.2030 or Eggerthella_lenta_HGA1.CDS.67 or Eggerthella_lenta_HGA1.CDS.2439_CDS or Eggerthella_lenta_HGA1.CDS.313 or Eggerthella_lenta_HGA1.CDS.1867 or Eggerthella_lenta_HGA1.CDS.270_CDS or Eggerthella_lenta_HGA1.CDS.673_CDS or Eggerthella_lenta_HGA1.CDS.2486_CDS or Eggerthella_lenta_HGA1.CDS.2796_CDS or Eggerthella_lenta_HGA1.CDS.2386_CDS or Eggerthella_lenta_HGA1.CDS.2272_CDS or Eggerthella_lenta_HGA1.CDS.2444 or Eggerthella_lenta_HGA1.CDS.3113 or Eggerthella_lenta_HGA1.CDS.3113_CDS or Eggerthella_lenta_HGA1.CDS.270 or Eggerthella_lenta_HGA1.CDS.3032_CDS or Eggerthella_lenta_HGA1.CDS.1504_CDS or Eggerthella_lenta_HGA1.CDS.2483 or Eggerthella_lenta_HGA1.CDS.2435 or Eggerthella_lenta_HGA1.CDS.633 or Eggerthella_lenta_HGA1.CDS.884_CDS or Eggerthella_lenta_HGA1.CDS.3032 or Eggerthella_lenta_HGA1.CDS.884 or Eggerthella_lenta_HGA1.CDS.673 or Eggerthella_lenta_HGA1.CDS.2486 or Eggerthella_lenta_HGA1.CDS.864_CDS or Eggerthella_lenta_HGA1.CDS.1867_CDS or Eggerthella_lenta_HGA1.CDS.743 or Eggerthella_lenta_HGA1.CDS.633_CDS or Eggerthella_lenta_HGA1.CDS.801_CDS or Eggerthella_lenta_HGA1.CDS.743_CDS or Eggerthella_lenta_HGA1.CDS.2444_CDS or Eggerthella_lenta_HGA1.CDS.3044_CDS or Eggerthella_lenta_HGA1.CDS.781 or Eggerthella_lenta_HGA1.CDS.2370_CDS or Eggerthella_lenta_HGA1.CDS.2591_CDS or Eggerthella_lenta_HGA1.CDS.313_CDS or Eggerthella_lenta_HGA1.CDS.2439 or Eggerthella_lenta_HGA1.CDS.2621_CDS or Eggerthella_lenta_HGA1.CDS.1427 or Eggerthella_lenta_HGA1.CDS.2796 or Eggerthella_lenta_HGA1.CDS.1384_CDS or Eggerthella_lenta_HGA1.CDS.2621) and unknown gene) or ((Eggerthella_lenta_HGA1.CDS.2746 or Eggerthella_lenta_HGA1.CDS.851_CDS or Eggerthella_lenta_HGA1.CDS.851 or Eggerthella_lenta_HGA1.CDS.2746_CDS) and (Eggerthella_lenta_HGA1.CDS.2745_CDS or Eggerthella_lenta_HGA1.CDS.2745)) | -
succinate dehydrogenase | FAD + Succinate <-> FADH2 + Fumarate | cytosol | 1.3.5.2 | ((Eggerthella_lenta_HGA1.CDS.2746_CDS or Eggerthella_lenta_HGA1.CDS.851 or Eggerthella_lenta_HGA1.CDS.2746 or Eggerthella_lenta_HGA1.CDS.851_CDS) and unknown gene and (Eggerthella_lenta_HGA1.CDS.2745 or Eggerthella_lenta_HGA1.CDS.2745_CDS)) or (Eggerthella_lenta_HGA1.CDS.141_CDS or Eggerthella_lenta_HGA1.CDS.781_CDS or Eggerthella_lenta_HGA1.CDS.2591 or Eggerthella_lenta_HGA1.CDS.164 or Eggerthella_lenta_HGA1.CDS.2030 or Eggerthella_lenta_HGA1.CDS.67 or Eggerthella_lenta_HGA1.CDS.141 or Eggerthella_lenta_HGA1.CDS.313 or Eggerthella_lenta_HGA1.CDS.2439_CDS or Eggerthella_lenta_HGA1.CDS.2486_CDS or Eggerthella_lenta_HGA1.CDS.270_CDS or Eggerthella_lenta_HGA1.CDS.673_CDS or Eggerthella_lenta_HGA1.CDS.1867 or Eggerthella_lenta_HGA1.CDS.801 or Eggerthella_lenta_HGA1.CDS.1504 or Eggerthella_lenta_HGA1.CDS.2483_CDS or Eggerthella_lenta_HGA1.CDS.3044 or Eggerthella_lenta_HGA1.CDS.883 or Eggerthella_lenta_HGA1.CDS.67_CDS or Eggerthella_lenta_HGA1.CDS.164_CDS or Eggerthella_lenta_HGA1.CDS.2030_CDS or Eggerthella_lenta_HGA1.CDS.1427_CDS or Eggerthella_lenta_HGA1.CDS.2386 or Eggerthella_lenta_HGA1.CDS.883_CDS or Eggerthella_lenta_HGA1.CDS.2272 or Eggerthella_lenta_HGA1.CDS.2370 or Eggerthella_lenta_HGA1.CDS.2435_CDS or Eggerthella_lenta_HGA1.CDS.864 or Eggerthella_lenta_HGA1.CDS.1384 or Eggerthella_lenta_HGA1.CDS.2370_CDS or Eggerthella_lenta_HGA1.CDS.1427 or Eggerthella_lenta_HGA1.CDS.2439 or Eggerthella_lenta_HGA1.CDS.2621_CDS or Eggerthella_lenta_HGA1.CDS.313_CDS or Eggerthella_lenta_HGA1.CDS.2591_CDS or Eggerthella_lenta_HGA1.CDS.1384_CDS or Eggerthella_lenta_HGA1.CDS.2621 or Eggerthella_lenta_HGA1.CDS.2796 or Eggerthella_lenta_HGA1.CDS.2272_CDS or Eggerthella_lenta_HGA1.CDS.2386_CDS or Eggerthella_lenta_HGA1.CDS.2796_CDS or Eggerthella_lenta_HGA1.CDS.2483 or Eggerthella_lenta_HGA1.CDS.3032_CDS or Eggerthella_lenta_HGA1.CDS.270 or Eggerthella_lenta_HGA1.CDS.3113_CDS or Eggerthella_lenta_HGA1.CDS.1504_CDS or Eggerthella_lenta_HGA1.CDS.3113 or Eggerthella_lenta_HGA1.CDS.2444 or Eggerthella_lenta_HGA1.CDS.673 or Eggerthella_lenta_HGA1.CDS.864_CDS or Eggerthella_lenta_HGA1.CDS.2486 or Eggerthella_lenta_HGA1.CDS.3032 or Eggerthella_lenta_HGA1.CDS.884 or Eggerthella_lenta_HGA1.CDS.884_CDS or Eggerthella_lenta_HGA1.CDS.2435 or Eggerthella_lenta_HGA1.CDS.633 or Eggerthella_lenta_HGA1.CDS.743_CDS or Eggerthella_lenta_HGA1.CDS.2444_CDS or Eggerthella_lenta_HGA1.CDS.3044_CDS or Eggerthella_lenta_HGA1.CDS.781 or Eggerthella_lenta_HGA1.CDS.743 or Eggerthella_lenta_HGA1.CDS.633_CDS or Eggerthella_lenta_HGA1.CDS.801_CDS or Eggerthella_lenta_HGA1.CDS.1867_CDS) | -
fumarate reductase | 2-Demethylmenaquinol 8 + Fumarate -> 2-Demethylmenaquinone 8 + Succinate | cytosol | 1.3.99.1 | (Eggerthella_lenta_HGA1.CDS.851 or Eggerthella_lenta_HGA1.CDS.2746_CDS or Eggerthella_lenta_HGA1.CDS.2746 or Eggerthella_lenta_HGA1.CDS.851_CDS) or unknown genes and (Eggerthella_lenta_HGA1.CDS.2796 or Eggerthella_lenta_HGA1.CDS.2621 or Eggerthella_lenta_HGA1.CDS.1384_CDS or Eggerthella_lenta_HGA1.CDS.2370_CDS or Eggerthella_lenta_HGA1.CDS.2621_CDS or Eggerthella_lenta_HGA1.CDS.2439 or Eggerthella_lenta_HGA1.CDS.1427 or Eggerthella_lenta_HGA1.CDS.2591_CDS or Eggerthella_lenta_HGA1.CDS.313_CDS or Eggerthella_lenta_HGA1.CDS.884 or Eggerthella_lenta_HGA1.CDS.3032 or Eggerthella_lenta_HGA1.CDS.2486 or Eggerthella_lenta_HGA1.CDS.864_CDS or Eggerthella_lenta_HGA1.CDS.673 or Eggerthella_lenta_HGA1.CDS.633 or Eggerthella_lenta_HGA1.CDS.2435 or Eggerthella_lenta_HGA1.CDS.884_CDS or Eggerthella_lenta_HGA1.CDS.781 or Eggerthella_lenta_HGA1.CDS.3044_CDS or Eggerthella_lenta_HGA1.CDS.743_CDS or Eggerthella_lenta_HGA1.CDS.2444_CDS or Eggerthella_lenta_HGA1.CDS.1867_CDS or Eggerthella_lenta_HGA1.CDS.801_CDS or Eggerthella_lenta_HGA1.CDS.633_CDS or Eggerthella_lenta_HGA1.CDS.743 or Eggerthella_lenta_HGA1.CDS.2272_CDS or Eggerthella_lenta_HGA1.CDS.2796_CDS or Eggerthella_lenta_HGA1.CDS.2386_CDS or Eggerthella_lenta_HGA1.CDS.1504_CDS or Eggerthella_lenta_HGA1.CDS.3113_CDS or Eggerthella_lenta_HGA1.CDS.270 or Eggerthella_lenta_HGA1.CDS.3032_CDS or Eggerthella_lenta_HGA1.CDS.2483 or Eggerthella_lenta_HGA1.CDS.2444 or Eggerthella_lenta_HGA1.CDS.3113 or Eggerthella_lenta_HGA1.CDS.313 or Eggerthella_lenta_HGA1.CDS.2439_CDS or Eggerthella_lenta_HGA1.CDS.2486_CDS or Eggerthella_lenta_HGA1.CDS.1867 or Eggerthella_lenta_HGA1.CDS.270_CDS or Eggerthella_lenta_HGA1.CDS.673_CDS or Eggerthella_lenta_HGA1.CDS.141_CDS or Eggerthella_lenta_HGA1.CDS.781_CDS or Eggerthella_lenta_HGA1.CDS.2591 or Eggerthella_lenta_HGA1.CDS.141 or Eggerthella_lenta_HGA1.CDS.2030 or Eggerthella_lenta_HGA1.CDS.67 or Eggerthella_lenta_HGA1.CDS.164 or Eggerthella_lenta_HGA1.CDS.2030_CDS or Eggerthella_lenta_HGA1.CDS.883_CDS or Eggerthella_lenta_HGA1.CDS.2386 or Eggerthella_lenta_HGA1.CDS.1427_CDS or Eggerthella_lenta_HGA1.CDS.2435_CDS or Eggerthella_lenta_HGA1.CDS.2370 or Eggerthella_lenta_HGA1.CDS.2272 or Eggerthella_lenta_HGA1.CDS.1384 or Eggerthella_lenta_HGA1.CDS.864 or Eggerthella_lenta_HGA1.CDS.2483_CDS or Eggerthella_lenta_HGA1.CDS.1504 or Eggerthella_lenta_HGA1.CDS.801 or Eggerthella_lenta_HGA1.CDS.3044 or Eggerthella_lenta_HGA1.CDS.67_CDS or Eggerthella_lenta_HGA1.CDS.883 or Eggerthella_lenta_HGA1.CDS.164_CDS) and unknown gene) or ((Eggerthella_lenta_HGA1.CDS.2745 or Eggerthella_lenta_HGA1.CDS.2745_CDS) and (Eggerthella_lenta_HGA1.CDS.851_CDS or Eggerthella_lenta_HGA1.CDS.2746 or Eggerthella_lenta_HGA1.CDS.2746_CDS or Eggerthella_lenta_HGA1.CDS.851)) | -
succinate dehydrogenase (irreversible) | Ubiquinone-8 + Succinate -> Fumarate + Ubiquinol-8 | cytosol | 1.3.5.2 | (Eggerthella_lenta_HGA1.CDS.851 or Eggerthella_lenta_HGA1.CDS.2746_CDS or Eggerthella_lenta_HGA1.CDS.2746 or Eggerthella_lenta_HGA1.CDS.851_CDS) or (unknown gene and (Eggerthella_lenta_HGA1.CDS.2621 or Eggerthella_lenta_HGA1.CDS.1384_CDS or Eggerthella_lenta_HGA1.CDS.2796 or Eggerthella_lenta_HGA1.CDS.313_CDS or Eggerthella_lenta_HGA1.CDS.2591_CDS or Eggerthella_lenta_HGA1.CDS.1427 or Eggerthella_lenta_HGA1.CDS.2621_CDS or Eggerthella_lenta_HGA1.CDS.2439 or Eggerthella_lenta_HGA1.CDS.2370_CDS or Eggerthella_lenta_HGA1.CDS.801_CDS or Eggerthella_lenta_HGA1.CDS.633_CDS or Eggerthella_lenta_HGA1.CDS.743 or Eggerthella_lenta_HGA1.CDS.1867_CDS or Eggerthella_lenta_HGA1.CDS.781 or Eggerthella_lenta_HGA1.CDS.2444_CDS or Eggerthella_lenta_HGA1.CDS.743_CDS or Eggerthella_lenta_HGA1.CDS.3044_CDS or Eggerthella_lenta_HGA1.CDS.884_CDS or Eggerthella_lenta_HGA1.CDS.633 or Eggerthella_lenta_HGA1.CDS.2435 or Eggerthella_lenta_HGA1.CDS.864_CDS or Eggerthella_lenta_HGA1.CDS.2486 or Eggerthella_lenta_HGA1.CDS.673 or Eggerthella_lenta_HGA1.CDS.884 or Eggerthella_lenta_HGA1.CDS.3032 or Eggerthella_lenta_HGA1.CDS.3113 or Eggerthella_lenta_HGA1.CDS.2444 or Eggerthella_lenta_HGA1.CDS.2483 or Eggerthella_lenta_HGA1.CDS.1504_CDS or Eggerthella_lenta_HGA1.CDS.270 or Eggerthella_lenta_HGA1.CDS.3113_CDS or Eggerthella_lenta_HGA1.CDS.3032_CDS or Eggerthella_lenta_HGA1.CDS.2386_CDS or Eggerthella_lenta_HGA1.CDS.2796_CDS or Eggerthella_lenta_HGA1.CDS.2272_CDS or Eggerthella_lenta_HGA1.CDS.673_CDS or Eggerthella_lenta_HGA1.CDS.270_CDS or Eggerthella_lenta_HGA1.CDS.1867 or Eggerthella_lenta_HGA1.CDS.2486_CDS or Eggerthella_lenta_HGA1.CDS.2439_CDS or Eggerthella_lenta_HGA1.CDS.313 or Eggerthella_lenta_HGA1.CDS.2030 or Eggerthella_lenta_HGA1.CDS.67 or Eggerthella_lenta_HGA1.CDS.164 or Eggerthella_lenta_HGA1.CDS.141 or Eggerthella_lenta_HGA1.CDS.2591 or Eggerthella_lenta_HGA1.CDS.781_CDS or Eggerthella_lenta_HGA1.CDS.141_CDS or Eggerthella_lenta_HGA1.CDS.1384 or Eggerthella_lenta_HGA1.CDS.864 or Eggerthella_lenta_HGA1.CDS.2370 or Eggerthella_lenta_HGA1.CDS.2272 or Eggerthella_lenta_HGA1.CDS.2435_CDS or Eggerthella_lenta_HGA1.CDS.1427_CDS or Eggerthella_lenta_HGA1.CDS.883_CDS or Eggerthella_lenta_HGA1.CDS.2386 or Eggerthella_lenta_HGA1.CDS.2030_CDS or Eggerthella_lenta_HGA1.CDS.164_CDS or Eggerthella_lenta_HGA1.CDS.67_CDS or Eggerthella_lenta_HGA1.CDS.883 or Eggerthella_lenta_HGA1.CDS.3044 or Eggerthella_lenta_HGA1.CDS.1504 or Eggerthella_lenta_HGA1.CDS.801 or Eggerthella_lenta_HGA1.CDS.2483_CDS) and unknown genes or ((Eggerthella_lenta_HGA1.CDS.2745_CDS or Eggerthella_lenta_HGA1.CDS.2745) and (Eggerthella_lenta_HGA1.CDS.2746 or Eggerthella_lenta_HGA1.CDS.851_CDS or Eggerthella_lenta_HGA1.CDS.851 or Eggerthella_lenta_HGA1.CDS.2746_CDS)) | -
fumarate reductase | Fumarate + Ubiquinol-8 -> Ubiquinone-8 + Succinate | cytosol | 1.3.99.1 | - | -
Fumarase | Fumarate + H2O <-> L-malate | cytosol | 4.2.1.2 | (Eggerthella_lenta_HGA1.CDS.2304 or Eggerthella_lenta_HGA1.CDS.2304_CDS) or (Eggerthella_lenta_HGA1.CDS.2303_CDS or Eggerthella_lenta_HGA1.CDS.2303) | -